Nucleotide metabolism > pyrimidines > catabolism > dihydopyrimidine aminohydrolase (PYD2)
Zostera marina, MapMan bin assignment (PLAZA 5.0)

Identifier: 6.2.4.4
Parent bin: Nucleotide metabolism > pyrimidines > catabolism

Genes assigned to this bin (1):
- Zosma02g18440
